Pyridoxine 5'-phosphate biosynthesis in Rhodococcus gordoniae

Class: Cofactor biosynthesis. Proteins placed by automatic annotation (unreviewed entries).

Sub-pathway: pyridoxine 5'-phosphate from D-erythrose 4-phosphate
Step 3 of 5: phosphoserine transaminase (EC 2.6.1.52). Genes: serC (NCTC13296_03695, A0A379M3X5)
  4-(phosphooxy)-L-threonine + 2-oxoglutarate = (R)-3-hydroxy-2-oxo-4-phosphooxybutanoate + L-glutamate [RHEA:16573]
  O-phospho-L-serine + 2-oxoglutarate = 3-phosphooxypyruvate + L-glutamate [RHEA:14329]
